DNA replication - Jejuibacter calystegiae
KEGG pathway izh03030
Organism: Jejuibacter calystegiae (Prokaryotes > Bacteria > Enterobacteria > Jejuibacter)
Genes are placed on KEGG's reference pathway by orthology. The organism may not use every step.
Class: Genetic Information Processing > Replication and repair

Genes
- FEM41_20270: DNA polymerase III subunit theta [K02345; EC 2.7.7.7]
- FEM41_00625: 3'-5' exonuclease [K02342; EC 2.7.7.7]
- FEM41_01345: 3'-5' exonuclease [K02342; EC 2.7.7.7]
- dnaQ (FEM41_10305): DNA polymerase III subunit epsilon [K02342; EC 2.7.7.7]
- dnaE (FEM41_10075): DNA polymerase III subunit alpha [K02337; EC 2.7.7.7]
- FEM41_11225: DNA polymerase III subunit gamma/tau [K02343; EC 2.7.7.7]
- holB (FEM41_15545): DNA polymerase III subunit delta' [K02341; EC 2.7.7.7]
- holA (FEM41_13135): DNA polymerase III subunit delta [K02340; EC 2.7.7.7]
- FEM41_08995: DNA polymerase III subunit psi [K02344; EC 2.7.7.7]
- FEM41_02565: DNA polymerase III subunit chi [K02339; EC 2.7.7.7]
- dnaN (FEM41_05690): DNA polymerase III subunit beta [K02338; EC 2.7.7.7]
- dnaB (FEM41_07275): replicative DNA helicase [K02314; EC 5.6.2.3]
- FEM41_14725: replicative DNA helicase [K02314; EC 5.6.2.3]
- dnaG (FEM41_01850): DNA primase [K02316; EC 2.7.7.101]
- FEM41_07300: single-stranded DNA-binding protein SSB1 [K03111]
- rnhA (FEM41_10300): ribonuclease HI [K03469; EC 3.1.26.4]
- rnhB (FEM41_10070): ribonuclease HII [K03470; EC 3.1.26.4]
- polA (FEM41_05395): DNA polymerase I [K02335; EC 2.7.7.7]
- ligB (FEM41_05835): NAD-dependent DNA ligase LigB [K01972; EC 6.5.1.2]
- ligA (FEM41_22925): NAD-dependent DNA ligase LigA [K01972; EC 6.5.1.2]
